# Coenzyme metabolism > chlorophyll metabolism > chlorophyll catabolism

Organism: Aegilops tauschii
Source: MapMan bin assignment (PLAZA 5.0)

Coenzyme metabolism > chlorophyll metabolism > chlorophyll catabolism > chlorophyllase (CLH) (3):
- AET3Gv20225200
- AET5Gv20826800
- AET6Gv20375300

Coenzyme metabolism > chlorophyll metabolism > chlorophyll catabolism > chlorophyll dephytylase (CLD) (1):
- AET1Gv20634700

Coenzyme metabolism > chlorophyll metabolism > chlorophyll catabolism > 7-hydroxymethyl chlorophyll(ide) a reductase (HCAR) (1):
- AET1Gv20588400

Coenzyme metabolism > chlorophyll metabolism > chlorophyll catabolism > PAO-phyllobilin pathway (5):
- AET4Gv20743700
- AET5Gv20735900
- AET7Gv20861100
- AET6Gv20015000
- AET7Gv21236000

Identifier: 7.13.2
Parent bin: Coenzyme metabolism > chlorophyll metabolism
Child terms with annotated genes: Coenzyme metabolism > chlorophyll metabolism > chlorophyll catabolism > chlorophyllase (CLH) (3); Coenzyme metabolism > chlorophyll metabolism > chlorophyll catabolism > chlorophyll dephytylase (CLD) (1); Coenzyme metabolism > chlorophyll metabolism > chlorophyll catabolism > 7-hydroxymethyl chlorophyll(ide) a reductase (HCAR) (1); Coenzyme metabolism > chlorophyll metabolism > chlorophyll catabolism > PAO-phyllobilin pathway (5)
